A KEGG organism pathway
Organism: Entomomonas moraniae (Prokaryotes > Bacteria > other Gammaproteobacteria > Entomomonas)
Derived from the reference map by orthology, which does not show that the pathway is active here.

Genes
DM558_09170: RNA pyrophosphohydrolase [K08311; EC 3.6.1.-]
DM558_09500: Rne/Rng family ribonuclease [K08300; EC 3.1.26.12]
rhlB (DM558_04915): ATP-dependent RNA helicase RhlB [K03732; EC 5.6.2.7]
DM558_10525: phosphopyruvate hydratase [K01689; EC 4.2.1.11]
DM558_13085: phosphopyruvate hydratase [K01689; EC 4.2.1.11]
pnp (DM558_02325): polyribonucleotide nucleotidyltransferase [K00962; EC 2.7.7.8]
DM558_00185: DEAD/DEAH box helicase [K11927; EC 5.6.2.7]
rnr (DM558_04515): ribonuclease R [K12573; EC 3.1.13.1]
DM558_00065: ATP-dependent RNA helicase [K05592; EC 5.6.2.7]
recQ (DM558_08655): DNA helicase RecQ [K03654; EC 5.6.2.4]
rho (DM558_14015): transcription termination factor Rho [K03628]
dnaK (DM558_13105): molecular chaperone DnaK [K04043]
groL (DM558_11470): chaperonin GroEL [K04077; EC 5.6.1.7]
DM558_13910: RNA chaperone Hfq [K03666]
ppk1 (DM558_00100): polyphosphate kinase 1 [K00937; EC 2.7.4.1]
ppk2 (DM558_14930): polyphosphate kinase 2 [K22468; EC 2.7.4.34]
pcnB (DM558_11570): polynucleotide adenylyltransferase PcnB [K00970; EC 2.7.7.19]

The pathway described above: RNA degradation - Entomomonas moraniae
KEGG pathway emo03018
Class: Genetic Information Processing > Folding, sorting and degradation
